Aminobenzoate degradation - Frigoriglobus tundricola
KEGG pathway ftj00627
Organism: Frigoriglobus tundricola (Prokaryotes > Bacteria > Planctomycetota > Frigoriglobus)
Genes are placed on KEGG's reference pathway by orthology. The organism may not use every step.
Class: Metabolism > Xenobiotics biodegradation and metabolism

Reactions:
  Benzoyl phosphate => Benzoate. Benzoyl phosphate + H2O <=> Benzoate + Orthophosphate (R01421, EC 3.6.1.7). Catalysed by acylphosphatase: FTUN_0846.
  Phenol => 4-Hydroxybenzoate. 4-Hydroxybenzoate <=> Phenol + CO2 (R01238, EC 4.1.1.61). Catalysed by flavin prenyltransferase: FTUN_5873.
  Benzonitrile => Benzoate. Benzonitrile + 2 H2O <=> Benzoate + Ammonia (R05591, EC 3.5.5.1). Catalysed by nitrilase: FTUN_1659.
  Benzamide => Benzoate. Benzamide + H2O <=> Benzoate + Ammonia (R05590, EC 3.5.1.4). Catalysed by amidase: FTUN_7735, FTUN_8399.
